KBase model GCF_000185985.2: Histidine metabolism
Organism: Candidatus Blochmanniella vafra str. BVAF
10 reactions and 8 genes.
The model file names no subsystems; reactions are grouped by the subsystem or pathway that their identifiers have in BiGG, VMH, KEGG or MetaCyc, so a group may be only a fragment of its pathway.

1. 5-Amino-2-oxopentanoate:2-oxoglutarate aminotransferase (rxn02320_c0), EC 2.6.1.9
   2-Oxoglutarate + L-histidinol-phosphate <-> L-Glutamate + imidazole acetol-phosphate  (cytosol)
   Genes: BVAF_RS02310

2. 1-(5-phospho-D-ribosyl)-ATP:diphosphate phospho-alpha-D-ribosyl-transferase (rxn00789_c0), EC 2.4.2.17
   ATP + PRPP -> PPi + H+ + Phosphoribosyl-ATP  (cytosol)
   Genes: BVAF_RS02300

3. Phosphoribosyl-ATP pyrophosphohydrolase (rxn02834_c0), EC 3.6.1.31
   H2O + Phosphoribosyl-ATP -> PPi + 2 H+ + Phosphoribosyl-AMP  (cytosol)
   Genes: BVAF_RS02335

4. 1-(5-phospho-D-ribosyl)-AMP 1,6-hydrolase (rxn02835_c0), EC 3.5.4.19
   H2O + Phosphoribosyl-AMP <-> phosphoribosylformiminoaicar-phosphate  (cytosol)
   Genes: BVAF_RS02335

5. N-(5'-Phospho-D-ribosylformimino)-5-amino-1- (5''-phospho-D-ribosyl)-4-imidazolecarboxamide ketol-isomerase (rxn03175_c0), EC 5.3.1.16
   H+ + phosphoribosylformiminoaicar-phosphate <-> phosphoribulosylformimino-AICAR-phosphate  (cytosol)
   Genes: BVAF_RS02325

6. Imidazole-glycerol-3-phosphate synthase (rxn03135_c0), EC 2.4.2.-, 4.1.3.-, 4.3.2.10
   L-Glutamine + phosphoribulosylformimino-AICAR-phosphate -> L-Glutamate + 2 H+ + D-erythro-imidazol-glycerol-phosphate + AICAR  (cytosol)
   Genes: BVAF_RS02330 and BVAF_RS02320

7. D-erythro-1-(Imidazol-4-yl)glycerol 3-phosphate hydro-lyase (rxn02473_c0), EC 4.2.1.19
   D-erythro-imidazol-glycerol-phosphate -> H2O + imidazole acetol-phosphate  (cytosol)
   Genes: BVAF_RS02315

8. L-Histidinol-phosphate phosphohydrolase (rxn02160_c0), EC 3.1.3.15
   H2O + L-histidinol-phosphate -> Phosphate + L-Histidinol  (cytosol)
   Genes: BVAF_RS02315

9. L-Histidinol:NAD+ oxidoreductase (rxn02159_c0), EC 1.1.1.23
   NAD + L-Histidinol <-> NADH + H+ + L-Histidinal  (cytosol)
   Genes: BVAF_RS02305

10. L-Histidinal:NAD+ oxidoreductase (rxn00863_c0), EC 1.1.1.23
   H2O + NAD + L-Histidinal -> NADH + 2 H+ + L-Histidine  (cytosol)
   Genes: BVAF_RS02305